Alpha-ribazole biosynthesis in Nocardioides albidus

Class: Nucleoside biosynthesis. Proteins placed by automatic annotation (unreviewed entries).

Sub-pathway: alpha-ribazole from 5,6-dimethylbenzimidazole
Step 1 of 2: nicotinate-nucleotide--dimethylbenzimidazole phosphoribosyltransferase (EC 2.4.2.21). Genes: cobT (FHP29_02000, A0A5C4WK13)
  5,6-dimethylbenzimidazole + nicotinate beta-D-ribonucleotide = alpha-ribazole 5'-phosphate + nicotinate + H(+) [RHEA:11196]
